Fatty acid degradation - Caldichromatium japonicum
KEGG pathway cjap00071
Organism: Caldichromatium japonicum (Prokaryotes > Bacteria > other Gammaproteobacteria > Caldichromatium)
Genes are placed on KEGG's reference pathway by orthology. The organism may not use every step.
Class: Metabolism > Lipid metabolism

Reactions
3-Oxohexanoyl-CoA <=> Butanoyl-CoA + Acetyl-CoA. Acetyl-CoA + Butanoyl-CoA <=> CoA + 3-Oxohexanoyl-CoA (R01177, EC 2.3.1.9). Catalysed by acetyl-CoA C-acetyltransferase: GWK36_02405.
Acetoacetyl-CoA <=> Acetyl-CoA. 2 Acetyl-CoA <=> CoA + Acetoacetyl-CoA (R00238, EC 2.3.1.9). Catalysed by acetyl-CoA C-acetyltransferase: GWK36_02405.
Hexadecanoic acid <=> Palmitoyl-CoA. ATP + Hexadecanoic acid + CoA <=> AMP + Palmitoyl-CoA + Diphosphate (R01280, EC 6.2.1.3). Catalysed by long-chain-fatty-acid---CoA ligase: GWK36_10010.

Modules complete in this genome
beta-Oxidation, acyl-CoA synthesis (M00086)
